A KEGG organism pathway
Organism: Leguminivora glycinivorella (soybean pod borer) (Eukaryotes > Animals > Insects > Lepidoptera)
Projected from a reference pathway through KEGG orthologs, so not all of it need apply to this organism.

Reaction sequence 1 (genes listed for only part of it):
Step 1: 4-Hydroxybenzoate + all-trans-Polyprenyl diphosphate => 4-Hydroxy-3-polyprenylbenzoate. all-trans-Polyprenyl diphosphate + 4-Hydroxybenzoate <=> 4-Hydroxy-3-polyprenylbenzoate + Diphosphate (R05000, EC 2.5.1.39). Catalysed by 4-hydroxybenzoate polyprenyltransferase: Coq2 (125239232).
Step 2: 4-Hydroxy-3-polyprenylbenzoate => 3,4-Dihydroxy-5-polyprenylbenzoate. 4-Hydroxy-3-polyprenylbenzoate + 2 Reduced [2Fe-2S] ferredoxin + Oxygen + 2 H+ <=> 3,4-Dihydroxy-5-polyprenylbenzoate + 2 Oxidized [2Fe-2S] ferredoxin + H2O (R08770, EC 1.14.15.45). Catalysed by 4-hydroxy-3-polyprenylbenzoate 5-hydroxylase / 2-methoxy-6-polyprenylphenol 4-hydroxylase: Coq6 (125233012).
Step 3: 3,4-Dihydroxy-5-polyprenylbenzoate => 3-Methoxy-4-hydroxy-5-polyprenylbenzoate. 3,4-Dihydroxy-5-polyprenylbenzoate + S-Adenosyl-L-methionine <=> 3-Methoxy-4-hydroxy-5-polyprenylbenzoate + S-Adenosyl-L-homocysteine (R08771, EC 2.1.1.114). Catalysed by polyprenyldihydroxybenzoate methyltransferase / 3-demethylubiquinol 3-O-methyltransferase: 125229409, 125229913.
Step 4: 3-Methoxy-4-hydroxy-5-polyprenylbenzoate => 2-Polyprenyl-6-methoxyphenol. 3-Methoxy-4-hydroxy-5-polyprenylbenzoate <=> 2-Polyprenyl-6-methoxyphenol + CO2 (R08772, EC 4.1.1.130). Catalysed by 4-hydroxy-3-methoxy-5-polyprenylbenzoate decarboxylase: Coq4 (125233775).
Step 5: 2-Polyprenyl-6-methoxyphenol => 2-Methoxy-6-all-trans-polyprenyl-1,4-benzoquinol. 2-Polyprenyl-6-methoxyphenol + 2 Reduced [2Fe-2S] ferredoxin + Oxygen + 2 H+ <=> 2-Methoxy-6-all-trans-polyprenyl-1,4-benzoquinol + 2 Oxidized [2Fe-2S] ferredoxin + H2O (R13426, EC 1.14.15.46). Catalysed by 4-hydroxy-3-polyprenylbenzoate 5-hydroxylase / 2-methoxy-6-polyprenylphenol 4-hydroxylase: Coq6.
Step 6: 2-Methoxy-6-all-trans-polyprenyl-1,4-benzoquinol => 5-Methoxy-2-methyl-3-(all-trans-polyprenyl)benzene-1,4-diol. Reaction R09737. No gene is listed for this step.
Step 7: 5-Methoxy-2-methyl-3-(all-trans-polyprenyl)benzene-1,4-diol <=> 2-Polyprenyl-3-methyl-6-methoxy-1,4-benzoquinone. Reaction R13456. No gene is listed for this step.
Step 8: 2-Polyprenyl-3-methyl-6-methoxy-1,4-benzoquinone => 2-Polyprenyl-3-methyl-5-hydroxy-6-methoxy-1,4-benzoquinone. 2-Polyprenyl-3-methyl-6-methoxy-1,4-benzoquinone + NADH + Oxygen <=> 2-Polyprenyl-3-methyl-5-hydroxy-6-methoxy-1,4-benzoquinone + NAD+ + H2O (R13408, EC 1.14.13.253). Catalysed by 3-demethoxyubiquinone 3-hydroxylase (NADH): Coq7 (125225846).
Step 9: 2-Polyprenyl-3-methyl-5-hydroxy-6-methoxy-1,4-benzoquinone <=> Ubiquinone. 2-Polyprenyl-3-methyl-5-hydroxy-6-methoxy-1,4-benzoquinone + S-Adenosyl-L-methionine <=> Ubiquinone + S-Adenosyl-L-homocysteine (R08781, EC 2.1.1.64). Catalysed by polyprenyldihydroxybenzoate methyltransferase / 3-demethylubiquinol 3-O-methyltransferase: 125229409, 125229913.

Further reactions:
- 5-Methoxy-2-methyl-3-(all-trans-polyprenyl)benzene-1,4-diol => 3-Demethylubiquinol. 5-Methoxy-2-methyl-3-(all-trans-polyprenyl)benzene-1,4-diol + Reduced acceptor + Oxygen <=> 3-Demethylubiquinol + Acceptor + H2O (R12067, EC 1.14.99.60). Catalysed by 3-demethoxyubiquinol 3-hydroxylase: Coq7.
- Phylloquinol => Vitamin K1 epoxide. Gla protein + Vitamin K1 epoxide + H2O <=> Gla protein precursor + Phylloquinol + CO2 + Oxygen (R05144, EC 4.1.1.90). Catalysed by vitamin K-dependent gamma-carboxylase: 125226448.
- Vitamin K1 epoxide => Phylloquinone. Phylloquinone + Oxidized dithiothreitol + H2O <=> Vitamin K1 epoxide + Dithiothreitol (R03511, EC 1.17.4.4). Catalysed by vitamin-K-epoxide reductase (warfarin-sensitive): Vkor (125230495).
- Links 2-Polyprenyl-3-methyl-6-methoxy-1,4-benzoquinone and 2-Polyprenyl-3-methyl-5-hydroxy-6-methoxy-1,4-benzoquinone. 2-Polyprenyl-3-methyl-6-methoxy-1,4-benzoquinone + Reduced acceptor + Oxygen <=> 2-Polyprenyl-3-methyl-5-hydroxy-6-methoxy-1,4-benzoquinone + Acceptor + H2O (R08775, EC 1.14.13.-). Catalysed by 3-demethoxyubiquinol 3-hydroxylase: Coq7.
- Menaquinol => 2,3-Epoxymenaquinone. 2,3-Epoxymenaquinone + Gla protein + H2O <=> Menaquinol + Gla protein precursor + CO2 + Oxygen (R09991, EC 4.1.1.90). Catalysed by vitamin K-dependent gamma-carboxylase: 125226448.
- 2,3-Epoxymenaquinone => Menaquinone. 2,3-Epoxymenaquinone + Dithiothreitol <=> Menaquinone + Oxidized dithiothreitol + H2O (R09992, EC 1.17.4.4). Catalysed by vitamin-K-epoxide reductase (warfarin-sensitive): Vkor.
- L-Tyrosine => 3-(4-Hydroxyphenyl)pyruvate. L-Tyrosine + 2-Oxoglutarate <=> 3-(4-Hydroxyphenyl)pyruvate + L-Glutamate (R00734, EC 2.6.1.5). Catalysed by tyrosine aminotransferase: Tat (125227400).
- 3-(4-Hydroxyphenyl)pyruvate => Homogentisate. 3-(4-Hydroxyphenyl)pyruvate + Oxygen <=> Homogentisate + CO2 (R02521, EC 1.13.11.27). Catalysed by 4-hydroxyphenylpyruvate dioxygenase: 125230184, 125230473.
- 4-Coumarate => p-Coumaroyl-CoA. ATP + 4-Coumarate + CoA <=> AMP + Diphosphate + p-Coumaroyl-CoA (R01616, EC 6.2.1.12). Catalysed by 4-coumarate--CoA ligase: 125224676, 125230397, 125232415, 125232614, 125235118, 125235182, 125235183, 125235184, 125235185, 125235555, 125236232, 125236319, 125236320, 125236410, 125236549, 125236649, 125236671, 125236711, 125236776, 125237832, 125237838, 125237956, 125238644, 125238703, 125241177, 125242218.
- 2-Hexaprenyl-3-methyl-5-hydroxy-6-methoxy-1,4-benzoquinone => Ubiquinone. 2-Hexaprenyl-3-methyl-5-hydroxy-6-methoxy-1,4-benzoquinone + S-Adenosyl-L-methionine <=> Ubiquinone-6 + S-Adenosyl-L-homocysteine (R02175, EC 2.1.1.64). Catalysed by polyprenyldihydroxybenzoate methyltransferase / 3-demethylubiquinol 3-O-methyltransferase: 125229409, 125229913.
- S-Adenosyl-L-methionine + 3-Demethylubiquinone-9 <=> S-Adenosyl-L-homocysteine + Ubiquinone-9 (R07235, EC 2.1.1.64). Catalysed by polyprenyldihydroxybenzoate methyltransferase / 3-demethylubiquinol 3-O-methyltransferase: 125229409, 125229913.
- 2-Polyprenyl-6-methoxyphenol + Oxygen <=> 2-Polyprenyl-6-methoxy-1,4-benzoquinone + H2O (R08773, EC 1.14.13.-). Catalysed by 4-hydroxy-3-polyprenylbenzoate 5-hydroxylase / 2-methoxy-6-polyprenylphenol 4-hydroxylase: Coq6.

This pathway is Ubiquinone and other terpenoid-quinone biosynthesis - Leguminivora glycinivorella (soybean pod borer).
KEGG pathway lgly00130
Class: Metabolism > Metabolism of cofactors and vitamins

Ubiquinone (UQ), also called coenzyme Q, and plastoquinone (PQ) are electron carriers in oxidative phosphorylation and photosynthesis, respectively. The quinoid nucleus of ubiquinone is derived from the shikimate pathway; 4-hydroxybenzoate is directly formed from chorismate in bacteria, while it can be formed from either chorismate or tyrosine in yeast. The following biosynthesis of terpenoid moiety involves reactions of prenylation, decarboxylation, and three hydroxylations alternating with three methylations. The order of these reactions are somewhat different between bacteria and yeast. Phylloquinone (vitamin K1), menaquinone (vitamin K2), and tocopherol (vitamin E) are fat-soluble vitamins. Phylloquinone is a compound present in all photosynthetic plants serving as a cofactor for photosystem I-mediated electron transport. Menaquinone is an obligatory component of the electron-transfer pathway in bacteria.
